Pantothenate and CoA biosynthesis in Aciduliprofundum boonei T469
Subsystem of KBase model GCF_000025665.1, a genome-scale metabolic model of Aciduliprofundum boonei T469. It holds 11 reactions and 2 genes.
The model file names no subsystems; reactions are grouped by the subsystem or pathway that their identifiers have in BiGG, VMH, KEGG or MetaCyc, so a group may be only a fragment of its pathway.

1. (R)-Pantoate:NADP+ 2-oxidoreductase (rxn01790_c0), EC 1.1.1.169
   NADP + Pantoate <=> NADPH + H+ + 2-Dehydropantoate  (cytosol)
   Genes: ABOO_RS01010

2. pyruvate:pyruvate acetaldehydetransferase (decarboxylating) (rxn00003_c0), EC 2.2.1.6
   2 Pyruvate + H+ => CO2 + ALCTT  (cytosol)

3. 2,3-Dihydroxy-3-methylbutanoate:NADP+ oxidoreductase (isomerizing) (rxn02186_c0), EC 1.1.1.86
   NADPH + H+ + ALCTT => NADP + 2,3-Dihydroxy-isovalerate  (cytosol)

4. 2,3-Dihydroxy-3-methylbutanoate hydro-lyase (rxn00898_c0), EC 4.2.1.9
   2,3-Dihydroxy-isovalerate => H2O + 3-Methyl-2-oxobutanoate  (cytosol)

5. 5,10-Methylenetetrahydrofolate:3-methyl-2-oxobutanoate hydroxymethyltransferase (rxn00912_c0), EC 2.1.2.11
   H2O + 3-Methyl-2-oxobutanoate + 5-10-Methylenetetrahydrofolate => Tetrahydrofolate + 2-Dehydropantoate  (cytosol)

6. ATP:pantothenate 4'-phosphotransferase (rxn12510_c0), EC 2.7.1.33
   ATP + PAN => ADP + H+ + 4-phosphopantothenate  (cytosol)

7. (R)-4'-Phosphopantothenate:L-cysteine ligase (rxn09177_c0), EC 6.3.2.5
   CTP + L-Cysteine + 4-phosphopantothenate => PPi + CMP + 2 H+ + (R)-4'-Phosphopantothenoyl-L-cysteine  (cytosol)
   Genes: coaBC [ABOO_RS03075]

8. N-[(R)-4'-Phosphopantothenoyl]-L-cysteine carboxy-lyase (rxn02341_c0), EC 4.1.1.36
   H+ + (R)-4'-Phosphopantothenoyl-L-cysteine => CO2 + Phosphopantetheine  (cytosol)
   Genes: coaBC [ABOO_RS03075]

9. acyl carrier protein synthase, mitochondrial (rxn09532_c0)
   Adenosine 3-5-bisphosphate + 2 H+ + Phosphopantetheine => H2O + CoA  (cytosol)

10. [Acyl-carrier-protein] 4'-pantetheine-phosphohydrolase (rxn06022_c0), EC 3.1.4.14
   2 H+ + Phosphopantetheine + apo-ACP => H2O + ACP  (cytosol)

11. (R)-4'-Phosphopantothenate:L-cysteine ligase (rxn12512_c0), EC 6.3.2.5, 6.3.2.51
   ATP + L-Cysteine + 4-phosphopantothenate => PPi + AMP + 2 H+ + (R)-4'-Phosphopantothenoyl-L-cysteine  (cytosol)
   Genes: coaBC [ABOO_RS03075]

Genes: coaBC, ABOO_RS01010